# Solute transport > primary active transport > P-type ATPase superfamily > P5 family

Organism: Quercus lobata
Source: MapMan bin assignment (PLAZA 5.0)

Solute transport > primary active transport > P-type ATPase superfamily > P5 family > P5-type cation-transporting ATPase (MIA) (1):
PDR2

Identifier: 24.1.2.5
Parent bin: Solute transport > primary active transport > P-type ATPase superfamily
Child terms with annotated genes: Solute transport > primary active transport > P-type ATPase superfamily > P5 family > P5-type cation-transporting ATPase (MIA) (1)
